A KEGG organism pathway
Organism: Pseudomonas kermanshahensis (Prokaryotes > Bacteria > other Gammaproteobacteria > Pseudomonas)
The steps and any description are KEGG's general ones. This genome's genes are matched to them by orthology.
Only part of this genome's gene assignments is listed here.

[Reactions]
- UDP-N-acetyl-alpha-D-glucosamine => UDP-N-acetyl-3-(1-carboxyvinyl)-D-glucosamine. Phosphoenolpyruvate + UDP-N-acetyl-alpha-D-glucosamine <=> UDP-N-acetyl-3-(1-carboxyvinyl)-D-glucosamine + Orthophosphate (R00660, EC 2.5.1.7). Catalysed by UDP-N-acetylglucosamine 1-carboxyvinyltransferase: murA (PZ739_04770).
- UDP-N-acetyl-3-(1-carboxyvinyl)-D-glucosamine => UDP-N-acetylmuramate. UDP-N-acetylmuramate + NAD+ <=> UDP-N-acetyl-3-(1-carboxyvinyl)-D-glucosamine + NADH + H+ (R03191, EC 1.3.1.98). Catalysed by UDP-N-acetylmuramate dehydrogenase: murB (PZ739_07425).
- UDP-N-acetylmuramate => UDP-N-acetylmuramoyl-L-alanine. ATP + UDP-N-acetylmuramate + L-Alanine <=> ADP + Orthophosphate + UDP-N-acetylmuramoyl-L-alanine (R03193, EC 6.3.2.8). Catalysed by UDP-N-acetylmuramate--alanine ligase: murC (PZ739_23195).
- UDP-N-acetylmuramoyl-L-alanine => UDP-N-acetylmuramoyl-L-alanyl-D-glutamate. ATP + UDP-N-acetylmuramoyl-L-alanine + D-Glutamate <=> ADP + Orthophosphate + UDP-N-acetylmuramoyl-L-alanyl-D-glutamate (R02783, EC 6.3.2.9). Catalysed by UDP-N-acetylmuramoylalanine--D-glutamate ligase: murD (PZ739_23210).
- UDP-N-acetylmuramoyl-L-alanyl-gamma-D-glutamyl-L-lysine + D-Alanyl-D-alanine => UDPMurNAc(oyl-L-Ala-D-gamma-Glu-L-Lys-D-Ala-D-Ala). ATP + UDP-N-acetylmuramoyl-L-alanyl-gamma-D-glutamyl-L-lysine + D-Alanyl-D-alanine <=> ADP + Orthophosphate + UDPMurNAc(oyl-L-Ala-D-gamma-Glu-L-Lys-D-Ala-D-Ala) (R04573, EC 6.3.2.10). Catalysed by UDP-N-acetylmuramoyl-tripeptide--D-alanyl-D-alanine ligase: PZ739_23220.
- UDPMurNAc(oyl-L-Ala-D-gamma-Glu-L-Lys-D-Ala-D-Ala) + di-trans,poly-cis-Undecaprenyl phosphate => MurAc(oyl-L-Ala-D-gamma-Glu-L-Lys-D-Ala-D-Ala)-diphospho-undecaprenol. UDPMurNAc(oyl-L-Ala-D-gamma-Glu-L-Lys-D-Ala-D-Ala) + di-trans,poly-cis-Undecaprenyl phosphate <=> UMP + MurAc(oyl-L-Ala-D-gamma-Glu-L-Lys-D-Ala-D-Ala)-diphospho-undecaprenol (R05629, EC 2.7.8.13). Catalysed by phospho-N-acetylmuramoyl-pentapeptide-transferase: mraY (PZ739_23215).
- MurAc(oyl-L-Ala-D-gamma-Glu-L-Lys-D-Ala-D-Ala)-diphospho-undecaprenol => Undecaprenyl-diphospho-N-acetylmuramoyl-(N-acetylglucosamine)-L-alanyl-gamma-D-glutamyl-L-lysyl-D-alanyl-D-alanine. MurAc(oyl-L-Ala-D-gamma-Glu-L-Lys-D-Ala-D-Ala)-diphospho-undecaprenol + UDP-N-acetyl-alpha-D-glucosamine <=> Undecaprenyl-diphospho-N-acetylmuramoyl-(N-acetylglucosamine)-L-alanyl-gamma-D-glutamyl-L-lysyl-D-alanyl-D-alanine + UDP (R05662, EC 2.4.1.227). Catalysed by UDP-N-acetylglucosamine--N-acetylmuramyl-(pentapeptide) pyrophosphoryl-undecaprenol N-acetylglucosamine transferase: murG (PZ739_23200).
- UDP-N-acetylmuramoyl-L-alanyl-D-glutamate => UDP-N-acetylmuramoyl-L-alanyl-gamma-D-glutamyl-meso-2,6-diaminopimelate. ATP + UDP-N-acetylmuramoyl-L-alanyl-D-glutamate + meso-2,6-Diaminoheptanedioate <=> ADP + Orthophosphate + UDP-N-acetylmuramoyl-L-alanyl-gamma-D-glutamyl-meso-2,6-diaminopimelate (R02788, EC 6.3.2.13). Catalysed by UDP-N-acetylmuramoyl-L-alanyl-D-glutamate--2,6-diaminopimelate ligase: PZ739_23225.
- UDP-N-acetylmuramoyl-L-alanyl-gamma-D-glutamyl-meso-2,6-diaminopimelate + D-Alanyl-D-alanine => UDP-N-acetylmuramoyl-L-alanyl-D-glutamyl-6-carboxy-L-lysyl-D-alanyl-D-alanine. ATP + UDP-N-acetylmuramoyl-L-alanyl-gamma-D-glutamyl-meso-2,6-diaminopimelate + D-Alanyl-D-alanine <=> ADP + Orthophosphate + UDP-N-acetylmuramoyl-L-alanyl-D-glutamyl-6-carboxy-L-lysyl-D-alanyl-D-alanine (R04617, EC 6.3.2.10). Catalysed by UDP-N-acetylmuramoyl-tripeptide--D-alanyl-D-alanine ligase: PZ739_23220.
- UDP-N-acetylmuramoyl-L-alanyl-D-glutamyl-6-carboxy-L-lysyl-D-alanyl-D-alanine + di-trans,poly-cis-Undecaprenyl phosphate => Undecaprenyl-diphospho-N-acetylmuramoyl-L-alanyl-D-glutamyl-meso-2,6-diaminopimeloyl-D-alanyl-D-alanine. UDP-N-acetylmuramoyl-L-alanyl-D-glutamyl-6-carboxy-L-lysyl-D-alanyl-D-alanine + di-trans,poly-cis-Undecaprenyl phosphate <=> UMP + Undecaprenyl-diphospho-N-acetylmuramoyl-L-alanyl-D-glutamyl-meso-2,6-diaminopimeloyl-D-alanyl-D-alanine (R05630, EC 2.7.8.13). Catalysed by phospho-N-acetylmuramoyl-pentapeptide-transferase: mraY.
- Undecaprenyl-diphospho-N-acetylmuramoyl-L-alanyl-D-glutamyl-meso-2,6-diaminopimeloyl-D-alanyl-D-alanine => Undecaprenyl-diphospho-N-acetylmuramoyl-(N-acetylglucosamine)-L-alanyl-D-glutamyl-meso-2,6-diaminopimeloyl-D-alanyl-D-alanine. Undecaprenyl-diphospho-N-acetylmuramoyl-L-alanyl-D-glutamyl-meso-2,6-diaminopimeloyl-D-alanyl-D-alanine + UDP-N-acetyl-alpha-D-glucosamine <=> Undecaprenyl-diphospho-N-acetylmuramoyl-(N-acetylglucosamine)-L-alanyl-D-glutamyl-meso-2,6-diaminopimeloyl-D-alanyl-D-alanine + UDP (R05032, EC 2.4.1.227). Catalysed by UDP-N-acetylglucosamine--N-acetylmuramyl-(pentapeptide) pyrophosphoryl-undecaprenol N-acetylglucosamine transferase: murG.
- UDP-N-acetyl-3-(1-carboxyvinyl)-D-glucosamine => UDP-N-acetylmuramate. UDP-N-acetylmuramate + NADP+ <=> UDP-N-acetyl-3-(1-carboxyvinyl)-D-glucosamine + NADPH + H+ (R03192, EC 1.3.1.98). Catalysed by UDP-N-acetylmuramate dehydrogenase: murB.
- D-Alanine <=> D-Alanyl-D-alanine. ATP + 2 D-Alanine <=> ADP + Orthophosphate + D-Alanyl-D-alanine (R01150, EC 6.3.2.4). Catalysed by D-alanine-D-alanine ligase: PZ739_23190.
- trans,trans-Farnesyl diphosphate => di-trans,poly-cis-Undecaprenyl diphosphate. trans,trans-Farnesyl diphosphate + 8 Isopentenyl diphosphate <=> di-trans,poly-cis-Undecaprenyl diphosphate + 8 Diphosphate (R06447, EC 2.5.1.31). Catalysed by undecaprenyl diphosphate synthase: uppS (PZ739_05680).
- di-trans,poly-cis-Undecaprenyl diphosphate => di-trans,poly-cis-Undecaprenyl phosphate. di-trans,poly-cis-Undecaprenyl diphosphate + H2O <=> di-trans,poly-cis-Undecaprenyl phosphate + Orthophosphate (R05627, EC 3.6.1.27). Catalysed by undecaprenyl-diphosphatase: PZ739_12530.

[Other genes on the map]
- PZ739_23230: penicillin-binding protein 2 [K03587; EC 3.4.16.4]
- ftsW (PZ739_23205): putative lipid II flippase FtsW [K03588; EC 2.4.99.28]
- mtgA (PZ739_26285): monofunctional biosynthetic peptidoglycan transglycosylase [K03814; EC 2.4.99.28]
- mrcB (PZ739_24095): penicillin-binding protein 1B [K05365; EC 2.4.99.28, 3.4.16.4]
- PZ739_26170: penicillin-binding protein 1A [K05366; EC 2.4.99.28, 3.4.16.4]
- pbpC (PZ739_02970): peptidoglycan glycosyltransferase PbpC [K05367; EC 2.4.99.28]
- mrdA (PZ739_11010): penicillin-binding protein 2 [K05515; EC 3.4.16.4]
- mrdA (PZ739_24740): penicillin-binding protein 2 [K05515; EC 3.4.16.4]
- rodA (PZ739_24735): rod shape-determining protein RodA [K05837; EC 2.4.99.28]
- PZ739_24720: D-alanyl-D-alanine carboxypeptidase [K07258; EC 3.4.16.4]
- dacB (PZ739_08040): D-alanyl-D-alanine carboxypeptidase\/D-alanyl-D-alanine-endopeptidase [K07259; EC 3.4.16.4, 3.4.21.-]

This pathway is Peptidoglycan biosynthesis - Pseudomonas kermanshahensis.
KEGG pathway pkm00550
Class: Metabolism > Glycan biosynthesis and metabolism
